Glycosphingolipid biosynthesis - globo and isoglobo series - Geotrypetes seraphini (Gaboon caecilian)
KEGG pathway gsh00603
Organism: Geotrypetes seraphini (Gaboon caecilian) (Eukaryotes > Animals > Amphibians > Gymnophiona)
Genes are placed on KEGG's reference pathway by orthology. The organism may not use every step.
Class: Metabolism > Glycan biosynthesis and metabolism

Glycosphingolipid biosynthesis, globo-series, LacCer => Gb4Cer (module M00068, complete in this genome):
(1) Lactosylceramide => Globotriaosylceramide. UDP-D-galactose + Lactosylceramide <=> UDP + Globotriaosylceramide (R05960, EC 2.4.1.228). Catalysed by lactosylceramide 4-alpha-galactosyltransferase: A4GALT (117363262).
(2) Globotriaosylceramide => Globoside. UDP-N-acetyl-D-galactosamine + Globotriaosylceramide <=> UDP + Globoside (R05962, EC 2.4.1.79). Catalysed by galactosylgalactosylglucosylceramide beta-D-acetylgalactosaminyltransferase: 117366587, 117366589, 117367012.

Further reactions:
iGb3-Cer => iGb4-Cer. UDP-N-acetyl-D-galactosamine + iGb3-Cer <=> UDP + iGb4-Cer (R11321, EC 2.4.1.79). Catalysed by galactosylgalactosylglucosylceramide beta-D-acetylgalactosaminyltransferase: 117366587, 117366589, 117367012.
Globotriaosylceramide => Lactosylceramide. H2O + Globotriaosylceramide <=> D-Galactose + Lactosylceramide (R05961, EC 3.2.1.22). Catalysed by alpha-galactosidase: 117360984, GLA (117360986).
Globoside => Globotriaosylceramide. H2O + Globoside <=> N-Acetyl-D-galactosamine + Globotriaosylceramide (R05963, EC 3.2.1.52). Catalysed by hexosaminidase: HEXA (117348004), HEXB (117352908).
(Gal)4 (GalNAc)1 (Glc)1 (GlcNAc)1 (Cer)1 => (Gal)4 (GalNAc)1 (Glc)1 (GlcNAc)1 (LFuc)1 (Cer)1. GDP-L-fucose + G00103 <=> GDP + G00104 (R05904, EC 2.4.1.152). Catalysed by 4-galactosyl-N-acetylglucosaminide 3-alpha-L-fucosyltransferase: FUT9 (117358075).
Galactosylgloboside => Monosialylgalactosylgloboside. CMP-N-acetylneuraminate + Galactosylgloboside <=> CMP + Monosialylgalactosylgloboside (R05967, EC 2.4.3.2). Catalysed by beta-galactoside alpha-2,3-sialyltransferase (sialyltransferase 4A): ST3GAL1 (117355162); beta-galactoside alpha-2,3-sialyltransferase (sialyltransferase 4B): ST3GAL2 (117360006).
Galactosylgloboside => Globo-H. GDP-L-fucose + Galactosylgloboside <=> GDP + Globo-H (R05968, EC 2.4.1.69). Catalysed by galactoside 2-L-fucosyltransferase 1/2: 117365462, 117368079, 117368667, 117368675, 117368676, 117368677, 117368679, 117368716, 117368717.
Globo-H => Globo-A. Globo-H + UDP-N-acetyl-D-galactosamine <=> Globo-A + UDP (R13171, EC 2.4.1.40). Catalysed by histo-blood group ABO system transferase: 117346320, 117346602, 117346605, 117346607, 117346609, 117367697, GBGT1 (117368381).
Globo-H => Globo-B. Globo-H + UDP-D-galactose <=> Globo-B + UDP (R13172, EC 2.4.1.37). Catalysed by histo-blood group ABO system transferase: 117346320, 117346602, 117346605, 117346607, 117346609, 117367697, GBGT1.
Forssman antigen => Globoside. H2O + Forssman antigen <=> N-Acetyl-D-galactosamine + Globoside (R05966, EC 3.2.1.49). Catalysed by alpha-N-acetylgalactosaminidase: NAGA (117369301).
Globoside => IV4-alpha-Gal-Gb4Cer. UDP-D-galactose + Globoside <=> UDP + IV4-alpha-Gal-Gb4Cer (R11376, EC 2.4.1.228). Catalysed by lactosylceramide 4-alpha-galactosyltransferase: A4GALT.
IV4-alpha-Gal-Gb4Cer => NORint. UDP-N-acetyl-D-galactosamine + IV4-alpha-Gal-Gb4Cer <=> UDP + NORint (R11379, EC 2.4.1.79). Catalysed by galactosylgalactosylglucosylceramide beta-D-acetylgalactosaminyltransferase: 117366587, 117366589, 117367012.
NORint => NOR2 antigen. UDP-D-galactose + NORint <=> UDP + NOR2 antigen (R11377, EC 2.4.1.228). Catalysed by lactosylceramide 4-alpha-galactosyltransferase: A4GALT.

Modules complete in this genome:
Glycosphingolipid biosynthesis, globo-series, LacCer => Gb4Cer (M00068)
